Lipid metabolism > lipid degradation > fatty acid degradation > auxiliary degradation activities
Micromonas commoda, MapMan bin assignment (PLAZA 5.0)

Identifier: 5.7.3.5
Parent bin: Lipid metabolism > lipid degradation > fatty acid degradation
Child terms with annotated genes: Lipid metabolism > lipid degradation > fatty acid degradation > auxiliary degradation activities > dienoyl-CoA isomerase (1)

Lipid metabolism > lipid degradation > fatty acid degradation > auxiliary degradation activities > dienoyl-CoA isomerase (1):
- MCO11G628
